Spermidine biosynthesis in Eikenella corrodens CC92I

Class: Amine and polyamine biosynthesis. Proteins placed by automatic annotation (unreviewed entries).

Sub-pathway: spermidine from putrescine
Step 1 of 1: spermidine synthase (EC 2.5.1.16). Genes: speE (HMPREF1177_01636, V7ICH9)
  S-adenosyl 3-(methylsulfanyl)propylamine + putrescine = S-methyl-5'-thioadenosine + spermidine + H(+) [RHEA:12721]
